Citric Acid Cycle in Arthrobacter cupressi CGMCC 1 10783
Subsystem of EMBL GEMs Arthrobacter cupressi CGMCC 1 10783, a genome-scale metabolic model of Arthrobacter cupressi CGMCC 1 10783. It holds 13 reactions and 18 genes.
The model file names no subsystems; reactions are grouped by the subsystem or pathway that their identifiers have in BiGG, VMH, KEGG or MetaCyc, so a group may be only a fragment of its pathway.

- Coenzyme A + S Succinyldihydrolipoamide -> Succinyl-CoA + Dihydrolipoamide in the cytosol. Oxoglutarate dehydrogenase (dihydrolipoamide S-succinyltransferase) (EC 2.3.1.61), encoded by WP_074587063.1 or WP_074587529.1.
- ATP + Coenzyme A + Succinate <-> ADP + Phosphate + Succinyl-CoA in the cytosol. Succinyl-CoA synthetase (ADP-forming) (EC 6.2.1.5), encoded by WP_074586064.1 and WP_074586066.1.
- 2-Demethylmenaquinol 8 + Fumarate -> 2-Demethylmenaquinone 8 + Succinate in the cytosol. Fumarate reductase (EC 1.3.99.1), encoded by (WP_074586305.1 and WP_074586306.1 and WP_074586307.1 and WP_074586309.1) or (WP_074586306.1 and WP_074586307.1 and WP_074586309.1 and WP_074591028.1).
- Fumarate + H2O <-> L-Malate in the cytosol. Fumarase (EC 4.2.1.2), encoded by WP_074586375.1.
- L-Malate + Ubiquinone-8 -> Oxaloacetate + Ubiquinol-8 in the cytosol. Malate dehydrogenase (ubiquinone 8 as acceptor), encoded by WP_074589979.1.
- Acetyl-CoA + H2O + Oxaloacetate -> Citrate + Coenzyme A + H+ in the cytosol. Citrate synthase (EC 2.3.3.3), encoded by WP_074588308.1 or WP_074590444.1.
- Citrate <-> Isocitrate in the cytosol. Aconitase (EC 4.2.1.3), encoded by WP_074587581.1.
- Isocitrate + Nicotinamide adenine dinucleotide phosphate <-> 2-Oxoglutarate + CO2 + Nicotinamide adenine dinucleotide phosphate - reduced in the cytosol. Isocitrate dehydrogenase (NADP) (EC 1.1.1.42), encoded by WP_074586265.1.
- 2-Oxoglutarate + H+ -> CO2 + Succinic semialdehyde in the cytosol. 2 oxoglutarate decarboxylase (EC 4.1.1.71), encoded by WP_074589826.1.
- Citrate -> Acetate + Oxaloacetate in the cytosol. Citrate lyase (EC 4.1.3.6), encoded by WP_074589132.1.
- L-Malate + Menaquinone 8 -> Menaquinol 8 + Oxaloacetate in the cytosol. Malate dehydrogenase (menaquinone 8 as acceptor), encoded by WP_074589979.1.
- Fumarate + Menaquinol 8 -> Menaquinone 8 + Succinate in the cytosol. Fumarate reductase, encoded by (WP_074586305.1 and WP_074586306.1 and WP_074586307.1 and WP_074586309.1) or (WP_074586306.1 and WP_074586307.1 and WP_074586309.1 and WP_074591028.1).
- Flavin adenine dinucleotide reduced + Fumarate -> Flavin adenine dinucleotide oxidized + Succinate in the cytosol. Succinate dehydrogenase (EC 1.3.5.1), encoded by WP_074587491.1 or (WP_074586305.1 and WP_074586306.1 and WP_074586307.1 and WP_074586309.1) or (WP_074586306.1 and WP_074586307.1 and WP_074586309.1 and WP_074591028.1).